Pathway: Carotenoid biosynthesis - Sediminicola sp. YIK13
KEGG pathway syi00906
Organism: Sediminicola sp. YIK13 (Prokaryotes > Bacteria > Bacteroidota > Sediminicola)
Genes are placed on KEGG's reference pathway by orthology. The organism may not use every step.
Class: Metabolism > Metabolism of terpenoids and polyketides

[Lycopene biosynthesis, geranylgeranyl-PP => lycopene (module M00097, complete in this genome)]
1. Geranylgeranyl diphosphate => Prephytoene diphosphate. 2 Geranylgeranyl diphosphate <=> Diphosphate + Prephytoene diphosphate (R02065, EC 2.5.1.32). Catalysed by 15-cis-phytoene synthase: SB49_01460.
2. Prephytoene diphosphate => 15-cis-Phytoene. Prephytoene diphosphate <=> Diphosphate + 15-cis-Phytoene (R04218, EC 2.5.1.32). Catalysed by 15-cis-phytoene synthase: SB49_01460.
3. 15-cis-Phytoene => 15,9'-dicis-Phytofluene. Reaction R09653. No gene is listed for this step.
4. 15,9'-dicis-Phytofluene => 9,15,9'-tricis-zeta-Carotene. Reaction R09654. No gene is listed for this step.
5. 9,15,9'-tricis-zeta-Carotene => 9,9'-dicis-zeta-Carotene. Reaction R09655. No gene is listed for this step.
6. 9,9'-dicis-zeta-Carotene => 7,9,9'-tricis-Neurosporene. Reaction R09656. No gene is listed for this step.
7. 7,9,9'-tricis-Neurosporene => 7,9,7',9'-tetracis-Lycopene. Reaction R09658. No gene is listed for this step.
8. 7,9,7',9'-tetracis-Lycopene => Lycopene. Reaction R07512. No gene is listed for this step.
9. From the product of step 2: 15-cis-Phytoene => all-trans-Phytofluene. 15-cis-Phytoene + Acceptor <=> all-trans-Phytofluene + Reduced acceptor (R09692, EC 1.3.99.28, 1.3.99.29, 1.3.99.31). Catalysed by phytoene desaturase: SB49_01465.
10. all-trans-Phytofluene => all-trans-zeta-Carotene. all-trans-Phytofluene + Acceptor <=> all-trans-zeta-Carotene + Reduced acceptor (R04787, EC 1.3.99.28, 1.3.99.29, 1.3.99.31). Catalysed by phytoene desaturase: SB49_01465.
11. all-trans-zeta-Carotene => all-trans-Neurosporene. all-trans-zeta-Carotene + Reduced acceptor + Oxygen <=> all-trans-Neurosporene + 2 H2O + Acceptor (R04798, EC 1.3.99.26, 1.3.99.28, 1.3.99.31). Catalysed by phytoene desaturase: SB49_01465.
12. all-trans-Neurosporene => Lycopene. all-trans-Neurosporene + Reduced acceptor + Oxygen <=> Lycopene + Acceptor + 2 H2O (R04800, EC 1.3.99.26, 1.3.99.31). Catalysed by phytoene desaturase: SB49_01465.

[Zeaxanthin biosynthesis, lycopene => beta-carotene => zeaxanthin (module M01045, complete in this genome)]
1. Lycopene <=> gamma-Carotene (R05341, EC 5.5.1.19). Catalysed by lycopene beta-cyclase: SB49_11085.
2. gamma-Carotene <=> beta-Carotene (R03824, EC 5.5.1.19). Catalysed by lycopene beta-cyclase: SB49_11085.
3. beta-Carotene => beta-Cryptoxanthin. beta-Carotene + 2 Reduced ferredoxin + H+ + Oxygen <=> beta-Cryptoxanthin + 2 Oxidized ferredoxin + H2O (R07558, EC 1.14.15.24). Catalysed by beta-carotene 3-hydroxylase: SB49_01455.
4. beta-Cryptoxanthin => Zeaxanthin. beta-Cryptoxanthin + 2 Reduced ferredoxin + H+ + Oxygen <=> Zeaxanthin + 2 Oxidized ferredoxin + H2O (R07559, EC 1.14.15.24). Catalysed by beta-carotene 3-hydroxylase: SB49_01455.

[Lutein biosynthesis, plants, lycopene => lutein (module M01040, partly present)]
1. Lycopene => delta-Carotene. Reaction R06963. No gene is listed for this step.
2. delta-Carotene <=> alpha-Carotene (R06962, EC 5.5.1.19). Catalysed by lycopene beta-cyclase: SB49_11085.
3. alpha-Carotene => Zeinoxanthin. alpha-Carotene + 2 Reduced ferredoxin + H+ + Oxygen <=> Zeinoxanthin + 2 Oxidized ferredoxin + H2O (R07530, EC 1.14.15.24). Catalysed by beta-carotene 3-hydroxylase: SB49_01455.
4. Zeinoxanthin => Lutein. Reaction R07531. No gene is listed for this step.

[Further reactions]
* 4,4'-Diaponeurosporen-4-al => 4,4'-Diaponeurosporenic acid. 4,4'-Diaponeurosporen-4-al + Reduced acceptor + Oxygen <=> 4,4'-Diaponeurosporenic acid + Acceptor + H2O (R09728, EC 1.2.99.-). Catalysed by diapolycopene oxygenase: SB49_01450.
* Canthaxanthin => Phoenicoxanthin. Canthaxanthin + 2 Reduced ferredoxin + H+ + Oxygen <=> Phoenicoxanthin + 2 Oxidized ferredoxin + H2O (R07568, EC 1.14.15.24). Catalysed by beta-carotene 3-hydroxylase: SB49_01455.
* Phoenicoxanthin => Astaxanthin. Phoenicoxanthin + 2 Reduced ferredoxin + H+ + Oxygen <=> Astaxanthin + 2 Oxidized ferredoxin + H2O (R07572, EC 1.14.15.24). Catalysed by beta-carotene 3-hydroxylase: SB49_01455.
* Prephytoene diphosphate => 15-cis-Phytoene. Prephytoene diphosphate <=> all-trans-Phytoene + Diphosphate (R07270, EC 2.5.1.32). Catalysed by 15-cis-phytoene synthase: SB49_01460.
* all-trans-Neurosporene <=> beta-Zeacarotene (R04801, EC 5.5.1.19). Catalysed by lycopene beta-cyclase: SB49_11085.
* beta-Zeacarotene <=> 7,8-Dihydro-beta-carotene (R07856, EC 5.5.1.19). Catalysed by lycopene beta-cyclase: SB49_11085.
* 4,4'-Diaponeurosporene => 4,4'-Diaponeurosporenic acid. 4,4'-Diaponeurosporene + 3 Reduced acceptor + 3 Oxygen <=> 4,4'-Diaponeurosporenic acid + 3 Acceptor + 4 H2O (R07654). Catalysed by diapolycopene oxygenase: SB49_01450.
* 4,4'-Diapolycopene => 4,4'-Diapolycopenedial. 4,4'-Diapolycopene + 4 Reduced acceptor + 4 Oxygen <=> 4,4'-Diapolycopenedial + 4 Acceptor + 6 H2O (R09671, EC 1.14.99.44). Catalysed by diapolycopene oxygenase: SB49_01450.
* alpha-Cryptoxanthin => Lutein. alpha-Cryptoxanthin + 2 Reduced ferredoxin + H+ + Oxygen <=> Lutein + 2 Oxidized ferredoxin + H2O (R07851, EC 1.14.15.24). Catalysed by beta-carotene 3-hydroxylase: SB49_01455.
* Echinenone => 3'-Hydroxyechinenone. Echinenone + 2 Reduced ferredoxin + H+ + Oxygen <=> 3'-Hydroxyechinenone + 2 Oxidized ferredoxin + H2O (R07561, EC 1.14.15.24). Catalysed by beta-carotene 3-hydroxylase: SB49_01455.
* 3'-Hydroxyechinenone => Adonixanthin. 3'-Hydroxyechinenone + 2 Reduced ferredoxin + H+ + Oxygen <=> Adonixanthin + 2 Oxidized ferredoxin + H2O (R07569, EC 1.14.15.24). Catalysed by beta-carotene 3-hydroxylase: SB49_01455.
* Echinenone => 3-Hydroxyechinenone. Echinenone + 2 Reduced ferredoxin + H+ + Oxygen <=> 3-Hydroxyechinenone + 2 Oxidized ferredoxin + H2O (R07562, EC 1.14.15.24). Catalysed by beta-carotene 3-hydroxylase: SB49_01455.
* 3-Hydroxyechinenone => Adonixanthin. 3-Hydroxyechinenone + 2 Reduced ferredoxin + H+ + Oxygen <=> Adonixanthin + 2 Oxidized ferredoxin + H2O (R07570, EC 1.14.15.24). Catalysed by beta-carotene 3-hydroxylase: SB49_01455.

[Modules complete in this genome]
* Lycopene biosynthesis, geranylgeranyl-PP => lycopene (M00097)
* Zeaxanthin biosynthesis, lycopene => beta-carotene => zeaxanthin (M01045)
